Organism: Rattus norvegicus

Inferred computationally, by protein orthology, from the curated human pathway; names of forms and residue numbers follow that pathway's proteins.

Steps, following the curated links (steps without a link are placed after those that make their inputs):

1. NFE2L2 binds CREBBP,EP300
Inputs: p-NFE2L2 + CBP/p300
Outputs: p-NFE2L2:CREBBP,EP300
Location: nucleoplasm
Where:
  p-NFE2L2 = any of phospho-Nfe2l2 {O-phospho-L-serine, O-phospho-L-threonine}
  CBP/p300 = any of CREBBP, EP300
  p-NFE2L2:CREBBP,EP300 = complex of p-NFE2L2, CBP/p300
PMID: 19273602
Follows, from another pathway: NRF2 translocates into nucleus
Followed by: step 2

2. CREBBP, EP300 acetylates NFE2L2
Inputs: p-NFE2L2:CREBBP,EP300 + 18 Ac-CoA
Outputs: p-AcK-NFE2L2:CREBBP, EP300 + 18 CoA
Location: nucleoplasm
Catalyst: p-NFE2L2:CREBBP,EP300, protein N-acetyltransferase activity (active unit: CBP/p300)
Where:
  Ac-CoA = acetyl-CoA(4-)
  p-AcK-NFE2L2:CREBBP, EP300 = complex of p-AcK-NFE2L2, CBP/p300
  p-AcK-NFE2L2 = any of phospho-Nfe2l2 {O-phospho-L-serine, O-phospho-L-threonine, N6-acetyl-L-lysine at 438, N6-acetyl-L-lysine at 443, N6-acetyl-L-lysine at 445, N6-acetyl-L-lysine at 462, N6-acetyl-L-lysine at 472, N6-acetyl-L-lysine at 487, N6-acetyl-L-lysine at 506, N6-acetyl-L-lysine at 508, N6-acetyl-L-lysine at 516, N6-acetyl-L-lysine at 518, N6-acetyl-L-lysine at 533, N6-acetyl-L-lysine at 536, N6-acetyl-L-lysine at 538, N6-acetyl-L-lysine at 541, N6-acetyl-L-lysine at 543, N6-acetyl-L-lysine at 548, N6-acetyl-L-lysine at 554, N6-acetyl-L-lysine at 555}
  CoA = coenzyme A(4-)
PMID: 19273602

3. PRKAA2 regulated nuclear export of NFE2L2
Inputs: phospho-Nfe2l2 {O-phospho-L-serine, O-phospho-L-threonine} [nucleoplasm]
Outputs: phospho-Nfe2l2 {O-phospho-L-serine, O-phospho-L-threonine} [cytosol]
Inhibitors (-): phospho-Nfe2l2 {O-phospho-L-serine, O-phospho-L-threonine, O-phospho-L-serine at 558} [nucleoplasm]
PMID: 27161318

4. PRKAA2 phosphorylates nuclear NFE2L2
Inputs: phospho-Nfe2l2 {O-phospho-L-serine, O-phospho-L-threonine} [nucleoplasm] + ATP [cytosol]
Outputs: phospho-Nfe2l2 {O-phospho-L-serine, O-phospho-L-threonine, O-phospho-L-serine at 558} [nucleoplasm] + ADP [nucleoplasm]
Catalyst: PRKAA2 [nucleoplasm], protein serine/threonine kinase activity (EC 2.7.11.-)
PMID: 27161318
Follows, from another pathway: NRF2 translocates into nucleus

Participating genes (sub-pathways included) (46): A0A8I5ZNE7, Adrm1, Btrc, Crebbp, Cul1, Ep300, Gsk3b, Nfe2l2, Prdx1, Prkaa2, Psma1, Psma2, Psma3, Psma4, Psma5, Psma6, Psma7, Psmb1, Psmb2, Psmb3, Psmb4, Psmb5, Psmb6, Psmb6l1, Psmb7, Psmc1, Psmc2, Psmc3, Psmc4, Psmc5, Psmd1, Psmd11, Psmd12, Psmd13, Psmd2, Psmd6, Psmd7, Psmd8, Q4V8E2, Rbx1, Rps27a, Skp1, Srxn1, Uba52, Ubb, Ubc

Name of the pathway: Nuclear events mediated by NFE2L2
Reactome R-RNO-9759194

Part of: KEAP1-NFE2L2 pathway
Contains the pathways:
- NFE2L2 regulating anti-oxidant/detoxification enzymes
- GSK3B and BTRC:CUL1-mediated-degradation of NFE2L2

PMID: 32284348